Lipoic acid metabolism - Kalymmatonema gypsitolerans
KEGG pathway scys00785
Organism: Kalymmatonema gypsitolerans (Prokaryotes > Bacteria > Cyanobacteriota > Kalymmatonema)
The steps and any description are KEGG's general ones. This genome's genes are matched to them by orthology.
Only part of this genome's gene assignments is listed here.
Class: Metabolism > Metabolism of cofactors and vitamins

Pyruvate oxidation, pyruvate => acetyl-CoA (module M00307, complete in this genome):
1. Pyruvate + Thiamin diphosphate => 2-(alpha-Hydroxyethyl)thiamine diphosphate. Pyruvate + Thiamin diphosphate <=> 2-(alpha-Hydroxyethyl)thiamine diphosphate + CO2 (R00014, EC 1.2.4.1). Catalysed by pyruvate dehydrogenase E1 component subunit alpha: NIES4073_16560; pyruvate dehydrogenase E1 component subunit beta: NIES4073_58870.
2. 2-(alpha-Hydroxyethyl)thiamine diphosphate + Enzyme N6-(lipoyl)lysine <=> [Dihydrolipoyllysine-residue acetyltransferase] S-acetyldihydrolipoyllysine + Thiamin diphosphate (R03270, EC 1.2.4.1). Catalysed by pyruvate dehydrogenase E1 component subunit alpha: NIES4073_16560; pyruvate dehydrogenase E1 component subunit beta: NIES4073_58870.
3. [Dihydrolipoyllysine-residue acetyltransferase] S-acetyldihydrolipoyllysine => Acetyl-CoA + Enzyme N6-(dihydrolipoyl)lysine. Acetyl-CoA + Enzyme N6-(dihydrolipoyl)lysine <=> CoA + [Dihydrolipoyllysine-residue acetyltransferase] S-acetyldihydrolipoyllysine (R02569, EC 2.3.1.12). Catalysed by pyruvate dehydrogenase E2 component (dihydrolipoyllysine-residue acetyltransferase): NIES4073_58040.
* Alternative to steps 1-3: Pyruvate => Acetyl-CoA. Pyruvate + CoA + NAD+ <=> Acetyl-CoA + CO2 + NADH + H+ (R00209, EC 1.2.1.104). Catalysed by pyruvate dehydrogenase E1 component subunit alpha: NIES4073_16560; pyruvate dehydrogenase E1 component subunit beta: NIES4073_58870; dihydrolipoyl dehydrogenase: NIES4073_47720; pyruvate dehydrogenase E2 component (dihydrolipoyllysine-residue acetyltransferase): NIES4073_58040. Alternatively: 2 Reduced ferredoxin + Acetyl-CoA + CO2 + 2 H+ <=> 2 Oxidized ferredoxin + Pyruvate + CoA (R01196, EC 1.2.7.1). Catalysed by pyruvate-ferredoxin/flavodoxin oxidoreductase: NIES4073_47410. Alternatively: Pyruvate + CoA + Oxidized flavodoxin <=> Acetyl-CoA + CO2 + Reduced flavodoxin (R10866, EC 1.2.8.1). Catalysed by pyruvate-ferredoxin/flavodoxin oxidoreductase: NIES4073_47410.
4. Enzyme N6-(dihydrolipoyl)lysine <=> Enzyme N6-(lipoyl)lysine. Enzyme N6-(dihydrolipoyl)lysine + NAD+ <=> Enzyme N6-(lipoyl)lysine + NADH + H+ (R07618, EC 1.8.1.4). Catalysed by dihydrolipoyl dehydrogenase: NIES4073_47720.

Further reactions:
* Dihydrolipoylprotein <=> Lipoylprotein. Dihydrolipoylprotein + NAD+ <=> Lipoylprotein + NADH + H+ (R03815, EC 1.8.1.4). Catalysed by dihydrolipoyl dehydrogenase: NIES4073_47720.

Modules complete in this genome:
* Pyruvate oxidation, pyruvate => acetyl-CoA (M00307)
